L-valine biosynthesis in Alkalimonas amylolytica

Class: Amino-acid biosynthesis. Proteins placed by automatic annotation (unreviewed entries).

Sub-pathway: L-valine from pyruvate
Step 1 of 4: acetolactate synthase (EC 2.2.1.6). Genes: SAMN04488051_105129 (A0A1H4D9D8), SAMN04488051_105130 (A0A1H4D9G0), SAMN04488051_105148 (A0A1H4DA75)
  2 pyruvate + H(+) = (2S)-2-acetolactate + CO2 [RHEA:25249]
Step 2 of 4: ketol-acid reductoisomerase (NADP(+)) (EC 1.1.1.86); ketol-acid reductoisomerase [NAD(P)(+)] (EC 1.1.1.383). Genes: ilvC (SAMN04488051_101607, A0A1H3YAI9)
  (2R)-2,3-dihydroxy-3-methylbutanoate + NADP(+) = (2S)-2-acetolactate + NADPH + H(+) [RHEA:22068]
  (2R,3R)-2,3-dihydroxy-3-methylpentanoate + NADP(+) = (S)-2-ethyl-2-hydroxy-3-oxobutanoate + NADPH + H(+) [RHEA:13493]
Step 3 of 4: dihydroxy-acid dehydratase (EC 4.2.1.9). Genes: ilvD (SAMN04488051_105146, A0A1H4D9T3)
  (2R,3R)-2,3-dihydroxy-3-methylpentanoate = (S)-3-methyl-2-oxopentanoate + H2O [RHEA:27694]
  (2R)-2,3-dihydroxy-3-methylbutanoate = 3-methyl-2-oxobutanoate + H2O [RHEA:24809]
Step 4 of 4: branched-chain-amino-acid transaminase (EC 2.6.1.42). Genes: SAMN04488051_11329 (A0A1H4FV17)
  L-valine + 2-oxoglutarate = 3-methyl-2-oxobutanoate + L-glutamate [RHEA:24813]
  L-leucine + 2-oxoglutarate = 4-methyl-2-oxopentanoate + L-glutamate [RHEA:18321]
  L-isoleucine + 2-oxoglutarate = (S)-3-methyl-2-oxopentanoate + L-glutamate [RHEA:24801]
